A KEGG organism pathway
Organism: Comamonas sediminis (Prokaryotes > Bacteria > Betaproteobacteria > Comamonas)
Genes are placed on KEGG's reference pathway by orthology. The organism may not use every step.

Reaction sequence 1:
Step 1: L-Serine <=> O-Acetyl-L-serine. L-Serine + Acetyl-CoA <=> O-Acetyl-L-serine + CoA (R00586, EC 2.3.1.30). Catalysed by serine O-acetyltransferase: epsC (ACQYWY_18690), cysE (ACQYWY_23055).
Step 2: O-Acetyl-L-serine + Hydrogen sulfide => L-Cysteine. O-Acetyl-L-serine + Hydrogen sulfide <=> L-Cysteine + Acetate (R00897, EC 2.5.1.47). Catalysed by cysteine synthase: ACQYWY_23060.

Reaction sequence 2 (genes listed for only part of it):
Step 1: L-Aspartate => 4-Phospho-L-aspartate. ATP + L-Aspartate <=> ADP + 4-Phospho-L-aspartate (R00480, EC 2.7.2.4). Catalysed by aspartate kinase: ACQYWY_00340.
Step 2: 4-Phospho-L-aspartate => L-Aspartate 4-semialdehyde. L-Aspartate 4-semialdehyde + Orthophosphate + NADP+ <=> 4-Phospho-L-aspartate + NADPH + H+ (R02291, EC 1.2.1.11). Catalysed by aspartate-semialdehyde dehydrogenase: asd (ACQYWY_21125).
Step 3: L-Aspartate 4-semialdehyde <=> L-Homoserine. L-Homoserine + NAD+ <=> L-Aspartate 4-semialdehyde + NADH + H+ (R01773, EC 1.1.1.3). Catalysed by homoserine dehydrogenase: ACQYWY_21245. Alternatively: L-Homoserine + NADP+ <=> L-Aspartate 4-semialdehyde + NADPH + H+ (R01775, EC 1.1.1.3). Catalysed by homoserine dehydrogenase: ACQYWY_21245.
Step 4: L-Homoserine <=> O-Succinyl-L-homoserine. Succinyl-CoA + L-Homoserine <=> CoA + O-Succinyl-L-homoserine (R01777, EC 2.3.1.46). Catalysed by homoserine O-acetyltransferase/O-succinyltransferase: metX (ACQYWY_16760).
Step 5: O-Succinyl-L-homoserine => L-Cystathionine. Reaction R03260. No gene is listed for this step.
Step 6: From the product of step 3: L-Homoserine => O-Phospho-L-homoserine. Reaction R01771. No gene is listed for this step.
Step 7: O-Phospho-L-homoserine => L-Cystathionine. Reaction R13363. No gene is listed for this step.
Step 8: L-Cystathionine => L-Homocysteine. L-Cystathionine + H2O <=> L-Homocysteine + Ammonia + Pyruvate (R01286, EC 4.4.1.13). Catalysed by cysteine-S-conjugate beta-lyase: ACQYWY_00260.
Step 9: L-Homocysteine => L-Methionine. 5-Methyltetrahydrofolate + L-Homocysteine <=> Tetrahydrofolate + L-Methionine (R00946, EC 2.1.1.13). Catalysed by 5-methyltetrahydrofolate--homocysteine methyltransferase: metH (ACQYWY_15365), ACQYWY_15695. Alternatively: 5-Methyltetrahydropteroyltri-L-glutamate + L-Homocysteine <=> Tetrahydropteroyltri-L-glutamate + L-Methionine (R04405, EC 2.1.1.14). Catalysed by 5-methyltetrahydropteroyltriglutamate--homocysteine methyltransferase: ACQYWY_06595.

Reaction sequence 3 (genes listed for only part of it):
Step 1: L-Methionine => S-Adenosyl-L-methionine. Orthophosphate + Diphosphate + S-Adenosyl-L-methionine <=> ATP + L-Methionine + H2O (R00177, EC 2.5.1.6). Catalysed by S-adenosylmethionine synthetase: metK (ACQYWY_11715).
Step 2: S-Adenosyl-L-methionine => S-Adenosyl-L-homocysteine. S-Adenosyl-L-methionine + DNA cytosine <=> S-Adenosyl-L-homocysteine + 5-Methylcytosine in DNA (R04858, EC 2.1.1.37). Catalysed by DNA (cytosine-5)-methyltransferase 1: ACQYWY_21630.
Step 3: S-Adenosyl-L-homocysteine => L-Homocysteine. S-Adenosyl-L-homocysteine + H2O <=> Adenosine + L-Homocysteine (R00192, EC 3.13.2.1). Catalysed by adenosylhomocysteinase: ahcY (ACQYWY_19090).
Step 4: L-Serine + L-Homocysteine => L-Cystathionine. Reaction R01290. No gene is listed for this step.

Further reactions:
- S-Adenosyl-L-methionine => S-Adenosylmethioninamine. S-Adenosyl-L-methionine + H+ <=> S-Adenosylmethioninamine + CO2 (R00178, EC 4.1.1.50). Catalysed by S-adenosylmethionine decarboxylase: speD (ACQYWY_13115).
- S-Adenosylmethioninamine => 5'-Methylthioadenosine. S-Adenosylmethioninamine + Putrescine <=> 5'-Methylthioadenosine + Spermidine (R01920, EC 2.5.1.16). Catalysed by spermidine synthase: ACQYWY_15955.
- 5'-Methylthioadenosine => 5-Methylthio-D-ribose. 5'-Methylthioadenosine + H2O <=> Adenine + 5-Methylthio-D-ribose (R01401, EC 3.2.2.9). Catalysed by adenosylhomocysteine nucleosidase: ACQYWY_17590.
- 5'-Methylthioadenosine => S-Methyl-5-thio-D-ribose 1-phosphate. 5'-Methylthioadenosine + Orthophosphate <=> Adenine + S-Methyl-5-thio-D-ribose 1-phosphate (R01402, EC 2.4.2.28). Catalysed by purine-nucleoside/S-methyl-5'-thioadenosine phosphorylase / adenosine deaminase: ACQYWY_03675.
- 4-Methylthio-2-oxobutanoic acid => L-Methionine. 4-Methylthio-2-oxobutanoic acid + L-Glutamate <=> L-Methionine + 2-Oxoglutarate (R07396, EC 2.6.1.57). Catalysed by aromatic-amino-acid transaminase: ACQYWY_04420.
- S-Adenosyl-L-homocysteine => S-Ribosyl-L-homocysteine. S-Adenosyl-L-homocysteine + H2O <=> S-Ribosyl-L-homocysteine + Adenine (R00194, EC 3.2.2.9). Catalysed by adenosylhomocysteine nucleosidase: ACQYWY_17590.
- Methanethiol => L-Methionine. O-Acetyl-L-homoserine + Methanethiol <=> L-Methionine + Acetate (R00651, EC 2.5.1.49). Catalysed by O-acetylhomoserine (thiol)-lyase: ACQYWY_00170, ACQYWY_05970.
- L-Homoserine => O-Acetyl-L-homoserine. Acetyl-CoA + L-Homoserine <=> CoA + O-Acetyl-L-homoserine (R01776, EC 2.3.1.31). Catalysed by homoserine O-acetyltransferase/O-succinyltransferase: metX.
- O-Acetyl-L-homoserine => L-Homocysteine. O-Acetyl-L-homoserine + Hydrogen sulfide <=> L-Homocysteine + Acetate (R01287, EC 2.5.1.49). Catalysed by O-acetylhomoserine (thiol)-lyase: ACQYWY_00170, ACQYWY_05970.
- O-Acetyl-L-homoserine => L-Homocysteine. O-Acetyl-L-homoserine + Thiosulfate + Thioredoxin + H+ <=> L-Homocysteine + Sulfite + Thioredoxin disulfide + Acetate (R02026). Catalysed by O-acetylhomoserine (thiol)-lyase: ACQYWY_00170, ACQYWY_05970.
- 2-Oxobutanoate <=> (S)-2-Aminobutanoate. (S)-2-Aminobutanoate + 2-Oxoglutarate <=> 2-Oxobutanoate + L-Glutamate (R10991, EC 2.6.1.42). Catalysed by branched-chain amino acid aminotransferase: ACQYWY_15215.
- (S)-2-Aminobutanoate => gamma-L-Glutamyl-L-2-aminobutyrate. ATP + L-Glutamate + (S)-2-Aminobutanoate <=> ADP + Orthophosphate + gamma-L-Glutamyl-L-2-aminobutyrate (R10993, EC 6.3.2.2). Catalysed by glutamate---cysteine ligase: gshA (ACQYWY_07235), gshA (ACQYWY_13660).
- gamma-L-Glutamyl-L-2-aminobutyrate => Ophthalmate. ATP + gamma-L-Glutamyl-L-2-aminobutyrate + Glycine <=> ADP + Orthophosphate + Ophthalmate (R10994, EC 6.3.2.3). Catalysed by glutathione synthase: gshB (ACQYWY_13645).
- O-Succinyl-L-homoserine => L-Homocysteine. O-Succinyl-L-homoserine + Hydrogen sulfide <=> L-Homocysteine + Succinate (R01288, EC 2.5.1.-). Catalysed by O-succinylhomoserine sulfhydrylase: ACQYWY_05360.
- L-Cysteine <=> Pyruvate. L-Cysteine + H2O <=> Hydrogen sulfide + Pyruvate + Ammonia (R00782, EC 4.4.1.13). Catalysed by cysteine-S-conjugate beta-lyase: ACQYWY_00260.
- 3-Sulfino-L-alanine <=> L-Alanine + Sulfur dioxide (R00863, EC 4.1.1.12). Catalysed by aspartate 4-decarboxylase: ACQYWY_08575.
- 3-Sulfino-L-alanine => 3-Sulfinylpyruvate. 3-Sulfino-L-alanine + 2-Oxoglutarate <=> 3-Sulfinylpyruvate + L-Glutamate (R02619, EC 2.6.1.1). Catalysed by aspartate aminotransferase: ACQYWY_06530, ACQYWY_13475.
- Mercaptopyruvate => Pyruvate. Mercaptopyruvate + Thioredoxin <=> Hydrogen sulfide + Pyruvate + Thioredoxin disulfide (R03105, EC 2.8.1.2). Catalysed by thiosulfate/3-mercaptopyruvate sulfurtransferase: ACQYWY_07825, ACQYWY_16100, ACQYWY_21420.
- L-Cysteine <=> Mercaptopyruvate. L-Cysteine + 2-Oxoglutarate <=> Mercaptopyruvate + Glutamate (R00896, EC 2.6.1.1). Catalysed by aspartate aminotransferase: ACQYWY_06530, ACQYWY_13475.
- L-Cysteate <=> 3-Sulfopyruvate. L-Cysteate + 2-Oxoglutarate <=> 3-Sulfopyruvate + L-Glutamate (R02433, EC 2.6.1.1). Catalysed by aspartate aminotransferase: ACQYWY_06530, ACQYWY_13475.
- L-Cystine => Thiocysteine. L-Cystine + H2O <=> Pyruvate + Ammonia + Thiocysteine (R02408, EC 4.4.1.13). Catalysed by cysteine-S-conjugate beta-lyase: ACQYWY_00260.
- L-Serine => Dehydroalanine. L-Serine <=> Dehydroalanine + H2O (R00590, EC 4.3.1.17). Catalysed by L-serine dehydratase: ACQYWY_15725; L-serine/L-threonine ammonia-lyase: ACQYWY_00350.
- O-Phospho-L-serine <=> 3-Phosphonooxypyruvate. O-Phospho-L-serine + 2-Oxoglutarate <=> 3-Phosphonooxypyruvate + L-Glutamate (R04173, EC 2.6.1.52). Catalysed by phosphoserine aminotransferase: serC (ACQYWY_07100).
- 3-Phosphonooxypyruvate <=> 3-Phospho-D-glycerate. 3-Phospho-D-glycerate + NAD+ <=> 3-Phosphonooxypyruvate + NADH + H+ (R01513, EC 1.1.1.95). Catalysed by D-3-phosphoglycerate dehydrogenase / 2-oxoglutarate reductase: ACQYWY_03135, ACQYWY_06480, serA (ACQYWY_14570).
- O-Phospho-L-serine => L-Cysteine. O-Phospho-L-serine + Hydrogen sulfide <=> L-Cysteine + Orthophosphate (R07274, EC 2.5.1.47). Catalysed by cysteine synthase: ACQYWY_23060.
- O-Acetyl-L-serine => S-Sulfo-L-cysteine. O-Acetyl-L-serine + Thiosulfate <=> S-Sulfo-L-cysteine + Acetate (R03132, EC 2.5.1.144). Catalysed by S-sulfo-L-cysteine synthase (O-acetyl-L-serine-dependent): cysM (ACQYWY_07900).
- (2R)-3-Sulfolactate <=> 3-Sulfopyruvate. (2R)-3-Sulfolactate + NAD+ <=> 3-Sulfopyruvate + NADH + H+ (R07136, EC 1.1.1.37). Catalysed by malate dehydrogenase: ACQYWY_22945.

Other genes on the map:
- cysK (ACQYWY_12115): (GenBank) cysteine synthase

This pathway is Cysteine and methionine metabolism - Comamonas sediminis.
KEGG pathway csen00270
Class: Metabolism > Amino acid metabolism

Cysteine and methionine are sulfur-containing amino acids. Cysteine is synthesized from serine through different pathways in different organism groups. In bacteria and plants, cysteine is converted from serine (via acetylserine) by transfer of hydrogen sulfide. In animals, methionine-derived homocysteine is used as sulfur source and its condensation product with serine (cystathionine) is converted to cysteine. Cysteine is metabolized to pyruvate in multiple routes. Methionine is an essential amino acid, which animals cannot synthesize. In bacteria and plants, methionine is synthesized from aspartate. S-Adenosylmethionine (SAM), synthesized from methionine and ATP, is a methyl group donor in many important transfer reactions including DNA methylation for regulation of gene expression. SAM may also be used to regenerate methionine in the methionine salvage pathway.

Modules complete in this genome:
- Cysteine biosynthesis, serine => cysteine (M00021)
